# Terpenoid backbone biosynthesis - Jannaschia ovalis
KEGG pathway jov00900
Organism: Jannaschia ovalis (Prokaryotes > Bacteria > Alphaproteobacteria > Jannaschia)
Derived from the reference map by orthology, which does not show that the pathway is active here.
Only part of this genome's gene assignments is listed here.
Class: Metabolism > Metabolism of terpenoids and polyketides

C5 isoprenoid biosynthesis, non-mevalonate pathway (module M00096, complete in this genome)
Step 1: D-Glyceraldehyde 3-phosphate + Pyruvate <=> 1-Deoxy-D-xylulose 5-phosphate. Pyruvate + D-Glyceraldehyde 3-phosphate <=> 1-Deoxy-D-xylulose 5-phosphate + CO2 (R05636, EC 2.2.1.7). Catalysed by 1-deoxy-D-xylulose-5-phosphate synthase: dxs (P8627_10030).
Step 2: 1-Deoxy-D-xylulose 5-phosphate => 2-C-Methyl-D-erythritol 4-phosphate. 2-C-Methyl-D-erythritol 4-phosphate + NADP+ <=> 1-Deoxy-D-xylulose 5-phosphate + NADPH + H+ (R05688, EC 1.1.1.267). Catalysed by 1-deoxy-D-xylulose-5-phosphate reductoisomerase: dxr (P8627_00340).
Step 3: 2-C-Methyl-D-erythritol 4-phosphate => 4-(Cytidine 5'-diphospho)-2-C-methyl-D-erythritol. Reaction R05633.
Step 4: 4-(Cytidine 5'-diphospho)-2-C-methyl-D-erythritol => 2-Phospho-4-(cytidine 5'-diphospho)-2-C-methyl-D-erythritol. Reaction R05634.
Step 5: 2-Phospho-4-(cytidine 5'-diphospho)-2-C-methyl-D-erythritol => 2-C-Methyl-D-erythritol 2,4-cyclodiphosphate. Reaction R05637.
Step 6: 2-C-Methyl-D-erythritol 2,4-cyclodiphosphate => 1-Hydroxy-2-methyl-2-butenyl 4-diphosphate. 2-C-Methyl-D-erythritol 2,4-cyclodiphosphate + 2 Reduced ferredoxin <=> 1-Hydroxy-2-methyl-2-butenyl 4-diphosphate + H2O + 2 Oxidized ferredoxin (R08689, EC 1.17.7.1). Catalysed by (E)-4-hydroxy-3-methylbut-2-enyl-diphosphate synthase: ispG (P8627_15065). Alternatively: 1-Hydroxy-2-methyl-2-butenyl 4-diphosphate + H2O + Oxidized flavodoxin <=> 2-C-Methyl-D-erythritol 2,4-cyclodiphosphate + Reduced flavodoxin (R10859, EC 1.17.7.3). Catalysed by (E)-4-hydroxy-3-methylbut-2-enyl-diphosphate synthase: ispG.
Step 7: 1-Hydroxy-2-methyl-2-butenyl 4-diphosphate => Isopentenyl diphosphate. 1-Hydroxy-2-methyl-2-butenyl 4-diphosphate + 2 Reduced ferredoxin + 2 H+ <=> Isopentenyl diphosphate + 2 Oxidized ferredoxin + H2O (R05884, EC 1.17.7.4). Catalysed by 4-hydroxy-3-methylbut-2-en-1-yl diphosphate reductase: ispH (P8627_02890).
Step 8: Isopentenyl diphosphate <=> Dimethylallyl diphosphate (R01123, EC 5.3.3.2). Catalysed by isopentenyl-diphosphate Delta-isomerase: idi (P8627_08370).

Further reactions
  Acetyl-CoA <=> Acetoacetyl-CoA. 2 Acetyl-CoA <=> CoA + Acetoacetyl-CoA (R00238, EC 2.3.1.9). Catalysed by acetyl-CoA C-acetyltransferase: P8627_04645.
  1-Hydroxy-2-methyl-2-butenyl 4-diphosphate => Dimethylallyl diphosphate. Dimethylallyl diphosphate + 2 Oxidized ferredoxin + H2O <=> 1-Hydroxy-2-methyl-2-butenyl 4-diphosphate + 2 Reduced ferredoxin + 2 H+ (R08210, EC 1.17.7.4). Catalysed by 4-hydroxy-3-methylbut-2-en-1-yl diphosphate reductase: ispH.
  trans,trans-Farnesyl diphosphate => di-trans,poly-cis-Undecaprenyl diphosphate. trans,trans-Farnesyl diphosphate + 8 Isopentenyl diphosphate <=> di-trans,poly-cis-Undecaprenyl diphosphate + 8 Diphosphate (R06447, EC 2.5.1.31). Catalysed by undecaprenyl diphosphate synthase: uppS (P8627_00350).

Modules complete in this genome
  C5 isoprenoid biosynthesis, non-mevalonate pathway (M00096)
